Organism: Pseudomonas tructae. Proteins placed by automatic annotation (unreviewed entries).

Sub-pathway: L-histidine from 5-phospho-alpha-D-ribose 1-diphosphate
Step 1 of 9: ATP phosphoribosyltransferase (EC 2.4.2.17). Genes: hisG (EXN22_06505, A0A411MEW0)
  1-(5-phospho-beta-D-ribosyl)-ATP + diphosphate = 5-phospho-alpha-D-ribose 1-diphosphate + ATP [RHEA:18473]
Step 2 of 9: phosphoribosyl-ATP diphosphatase (EC 3.6.1.31). Genes: hisE (EXN22_03405, A0A411MD65)
  1-(5-phospho-beta-D-ribosyl)-ATP + H2O = 1-(5-phospho-beta-D-ribosyl)-5'-AMP + diphosphate + H(+) [RHEA:22828]
Step 3 of 9: phosphoribosyl-AMP cyclohydrolase (EC 3.5.4.19); phosphoribosyl-ATP diphosphatase (EC 3.6.1.31). Genes: hisI (EXN22_03410, A0A411MDK5)
  1-(5-phospho-beta-D-ribosyl)-5'-AMP + H2O = 1-(5-phospho-beta-D-ribosyl)-5-[(5-phospho-beta-D-ribosylamino)methylideneamino]imidazole-4-carboxamide [RHEA:20049]
  1-(5-phospho-beta-D-ribosyl)-ATP + H2O = 1-(5-phospho-beta-D-ribosyl)-5'-AMP + diphosphate + H(+) [RHEA:22828]
Step 4 of 9: 1-(5-phosphoribosyl)-5-[(5-phosphoribosylamino)methylideneamino]imidazole-4-carboxamide isomerase (EC 5.3.1.16). Genes: hisA (EXN22_25810, A0A411MQB9)
  1-(5-phospho-beta-D-ribosyl)-5-[(5-phospho-beta-D-ribosylamino)methylideneamino]imidazole-4-carboxamide = 5-[(5-phospho-1-deoxy-D-ribulos-1-ylimino)methylamino]-1-(5-phospho-beta-D-ribosyl)imidazole-4-carboxamide [RHEA:15469]
Step 5 of 9: imidazole glycerol-phosphate synthase (EC 4.3.2.10). Genes: hisF (EXN22_25805, A0A411MQ51)
  5-[(5-phospho-1-deoxy-D-ribulos-1-ylimino)methylamino]-1-(5-phospho-beta-D-ribosyl)imidazole-4-carboxamide + L-glutamine = D-erythro-1-(imidazol-4-yl)glycerol 3-phosphate + 5-amino-1-(5-phospho-beta-D-ribosyl)imidazole-4-carboxamide + L-glutamate + H(+) [RHEA:24793]
Step 5 of 9: imidazole glycerol-phosphate synthase (EC 4.3.2.10); glutaminase (EC 3.5.1.2). Genes: hisH (EXN22_25820, A0A411MQ65)
  5-[(5-phospho-1-deoxy-D-ribulos-1-ylimino)methylamino]-1-(5-phospho-beta-D-ribosyl)imidazole-4-carboxamide + L-glutamine = D-erythro-1-(imidazol-4-yl)glycerol 3-phosphate + 5-amino-1-(5-phospho-beta-D-ribosyl)imidazole-4-carboxamide + L-glutamate + H(+) [RHEA:24793]
  L-glutamine + H2O = L-glutamate + NH4(+) [RHEA:15889]
Step 6 of 9: imidazoleglycerol-phosphate dehydratase (EC 4.2.1.19). Genes: hisB (EXN22_25825, A0A411MQK7)
  D-erythro-1-(imidazol-4-yl)glycerol 3-phosphate = 3-(imidazol-4-yl)-2-oxopropyl phosphate + H2O [RHEA:11040]
Step 7 of 9: histidinol-phosphate transaminase (EC 2.6.1.9). Genes: hisC (EXN22_06515, A0A411MF28)
  L-histidinol phosphate + 2-oxoglutarate = 3-(imidazol-4-yl)-2-oxopropyl phosphate + L-glutamate [RHEA:23744]
Step 9 of 9: histidinol dehydrogenase (EC 1.1.1.23). Genes: hisD (EXN22_06510, A0A411MFA2)
  L-histidinol + 2 NAD(+) + H2O = L-histidine + 2 NADH + 3 H(+) [RHEA:20641]

Not placed at a step:
Other members. Genes: hisZ (EXN22_04020, A0A411MDH6)

Pathway: L-histidine biosynthesis (amino-acid biosynthesis) in Pseudomonas tructae.
